Target: Camk2d
Organism: Mus musculus (translated from human by orthology)
Evidence: text mining, prediction, high-throughput screens or automatic expansion of pathway diagrams; not curated as such by hand
Identifier: Q6PHZ2
Protein name: Calcium/calmodulin-dependent protein kinase type II subunit delta

Text-mined or predicted regulation:
1. Phosphorylation at Thr287 by Prkcb [KEA; PMID 17570479]; Rps6kb1 [KEA; PMID 17570479]; Ppm1f [Reactome]